Lipoprotein biosynthesis (signal peptide cleavage) in Segatella oulorum F0390

Class: Protein modification. Proteins placed by automatic annotation (unreviewed entries).

Other members. Genes: lspA (HMPREF9431_00329, G1W928)
